Organism: Planktothrix agardhii No.976, genome GCF_904830935.1 (Cyanobacteriota); 32 of 33 orthologous groups of one pathway present.

- RplA, Ribosomal protein L1 (COG0081): NMG88_RS00235 (WP_254033643.1, 238 aa)
- RplB, Ribosomal protein L2 (COG0090): NMG88_RS02795 (WP_042151659.1, 287 aa)
- RplC, Ribosomal protein L3 (COG0087): NMG88_RS02780 (WP_026797651.1, 229 aa)
- RplD, Ribosomal protein L4 (COG0088): NMG88_RS02785 (WP_042151656.1, 212 aa)
- RplE, Ribosomal protein L5 (COG0094): NMG88_RS02840 (WP_026786893.1, 183 aa)
- RplF, Ribosomal protein L6P/L9E (COG0097): NMG88_RS02850 (WP_026797653.1, 182 aa)
- RplI, Ribosomal protein L9 (COG0359): NMG88_RS14415 (WP_141293058.1, 152 aa)
- RplJ, Ribosomal protein L10 (COG0244): NMG88_RS00230 (WP_042156739.1, 182 aa)
- RplK, Ribosomal protein L11 (COG0080): NMG88_RS00240 (WP_026787411.1, 141 aa)
- RplL, Ribosomal protein L7/L12 (COG0222): NMG88_RS00225 (WP_254034980.1, 128 aa)
- RplM, Ribosomal protein L13 (COG0102): NMG88_RS02915 (WP_026786880.1, 152 aa)
- RplN, Ribosomal protein L14 (COG0093): NMG88_RS02830 (WP_026786895.1, 122 aa)
- RplO, Ribosomal protein L15 (COG0200): NMG88_RS02865 (WP_026793863.1, 155 aa)
- RplP, Ribosomal protein L16/L10AE (COG0197): NMG88_RS02815 (WP_026786898.1, 141 aa)
- RplQ, Ribosomal protein L17 (COG0203): NMG88_RS02905 (WP_026786882.1, 116 aa)
- RplR, Ribosomal protein L18 (COG0256): NMG88_RS02855 (WP_026786890.1, 120 aa)
- RplS, Ribosomal protein L19 (COG0335): NMG88_RS00260 (WP_026787414.1, 128 aa)
- RplT, Ribosomal protein L20 (COG0292): NMG88_RS11470 (WP_042155199.1, 118 aa)
- RplU, Ribosomal protein L21 (COG0261): NMG88_RS17835 (WP_026785599.1, 124 aa)
- RplV, Ribosomal protein L22 (COG0091): NMG88_RS02805 (WP_026786900.1, 118 aa)
- RplW, Ribosomal protein L23 (COG0089): NMG88_RS02790 (WP_026786903.1, 101 aa)
- RplX, Ribosomal protein L24 (COG0198): NMG88_RS02835 (WP_042151669.1, 117 aa)
- RplY, Ribosomal protein L25 (general stress protein Ctc) (COG1825): NMG88_RS12025 (WP_235766352.1, 194 aa)
- RpmA, Ribosomal protein L27 (COG0211): NMG88_RS17830 (WP_026796071.1, 94 aa)
- RpmB, Ribosomal protein L28 (COG0227): NMG88_RS01015 (WP_026787250.1, 78 aa)
- RpmC, Ribosomal protein L29 (COG0255): NMG88_RS02820 (WP_026793859.1, 78 aa)
- RpmE, Ribosomal protein L31 (COG0254): NMG88_RS02925 (WP_026786878.1, 75 aa)
- RpmF, Ribosomal protein L32 (COG0333): NMG88_RS04750 (WP_026786530.1, 59 aa)
- RpmG, Ribosomal protein L33 (COG0267): NMG88_RS20445 (WP_071782501.1, 62 aa)
- RpmH, Ribosomal protein L34 (COG0230): NMG88_RS08730 (WP_071783091.1, 45 aa)
- RpmI, Ribosomal protein L35 (COG0291): NMG88_RS11465 (WP_071782700.1, 65 aa)
- RpmJ, Ribosomal protein L36 (COG0257): NMG88_RS02885 (WP_071782548.1, 37 aa)
Not found in this genome: RpmD (COG1841)

Pathway or system: Ribosome 50S subunit.
